One subsystem of EMBL GEMs Echinicola vietnamensis DSM 17526, a genome-scale metabolic model of Echinicola vietnamensis DSM 17526: 57 reactions and 37 genes.
The model file names no subsystems; reactions are grouped by the subsystem or pathway that their identifiers have in BiGG, VMH, KEGG or MetaCyc, so a group may be only a fragment of its pathway.

- H+ [extracellular space] + 2-Phosphoglycolate [extracellular space] <=> 2-Phosphoglycolate [cytosol] + H+ [cytosol]. 2 Phosphoglycolate transport inout via proton symport, no gene assigned.
- L Arabinitol [extracellular space] <=> L Arabinitol [cytosol]. L arabinitol transport via passive diffusion, no gene assigned.
- L-Arabinose [extracellular space] + H+ [extracellular space] <=> L-Arabinose [cytosol] + H+ [cytosol]. L-arabinose transport via proton symport, encoded by WP_015266596.1.
- ATP [cytosol] + Cadmium [cytosol] + H2O [cytosol] => ADP [cytosol] + H+ [cytosol] + Phosphate [cytosol] + Cadmium [extracellular space]. Cadmium transport out via ABC system (EC 3.6.3.46), encoded by WP_015267848.1 or WP_015268174.1.
- Cadmium [cytosol] + H+ [extracellular space] + Potassium [extracellular space] => H+ [cytosol] + Potassium [cytosol] + Cadmium [extracellular space]. Cadminum transport out via antiport, encoded by WP_015266734.1.
- Citrate [extracellular space] + H+ [extracellular space] + Nickel [extracellular space] => Citrate [cytosol] + H+ [cytosol] + Nickel [cytosol]. Citrate transport in via Ni complex, no gene assigned.
- Co2+ [cytosol] <=> Co2+ [extracellular space]. Cobalt (Co+2) transport via diffusion (extracellular to cytoplasm), encoded by WP_015266168.1.
- ATP [cytosol] + Cu2+ [cytosol] + H2O [cytosol] => ADP [cytosol] + H+ [cytosol] + Phosphate [cytosol] + Cu2+ [extracellular space]. Copper export via ATPase (EC 3.6.3.4), encoded by WP_015266948.1 or WP_015267861.1.
- Cytidine [extracellular space] + H+ [extracellular space] => Cytidine [cytosol] + H+ [cytosol]. Cytidine transport in via proton symport, encoded by WP_015266744.1.
- H+ [extracellular space] + Diacetyl [cytosol] => H+ [cytosol] + Diacetyl [extracellular space]. Diacetyl transport out via proton antiport, no gene assigned.
- D-Alanine [extracellular space] + H+ [extracellular space] <=> D-Alanine [cytosol] + H+ [cytosol]. D-alanine transport via proton symport, encoded by WP_015267049.1 or WP_015267776.1.
- Dihydroxyacetone [extracellular space] <=> Dihydroxyacetone [cytosol]. Dihydroxyacetone transport via facilitated diffusion, no gene assigned.
- H+ [extracellular space] + D-Serine [extracellular space] <=> H+ [cytosol] + D-Serine [cytosol]. D-serine transport via proton symport, encoded by WP_015267776.1.
- ATP [cytosol] + H2O [cytosol] + Fe2+ [extracellular space] => ADP [cytosol] + Fe2+ [cytosol] + H+ [cytosol] + Phosphate [cytosol]. Iron (II) transport via ABC system, encoded by WP_015264655.1 or WP_015264744.1.
- ATP [cytosol] + H2O [cytosol] + 2 Citrate [extracellular space] + Fe3+ [extracellular space] => ADP [cytosol] + 2 Citrate [cytosol] + Fe3+ [cytosol] + H+ [cytosol] + Phosphate [cytosol]. Iron  III  dicitrate transport via ABC system, encoded by WP_015268262.1 or WP_083892005.1.
- D-Fructose [periplasm] + H+ [periplasm] => D-Fructose [cytosol] + H+ [cytosol]. D-fructose transport in via proton symport (periplasm), encoded by WP_015266601.1.
- D-Galactonate [extracellular space] + H+ [extracellular space] <=> D-Galactonate [cytosol] + H+ [cytosol]. D-galactonate transport via proton symport, reversible, no gene assigned.
- D-Galactose [extracellular space] + H+ [extracellular space] => D-Galactose [cytosol] + H+ [cytosol]. D galactose transport in via proton symport, encoded by WP_015266596.1 or WP_015267657.1.
- Phosphoenolpyruvate [cytosol] + Galactitol [extracellular space] => Galactitol 1-phosphate [cytosol] + Pyruvate [cytosol]. Galactitol transport via PEP:Pyr PTS, no gene assigned.
- D-Galacturonate [extracellular space] + H+ [extracellular space] <=> D-Galacturonate [cytosol] + H+ [cytosol]. D-galacturonate transport via proton symport, reversible, encoded by WP_015264264.1 or WP_015266896.1.
- H+ [extracellular space] + D Gluconate [extracellular space] => H+ [cytosol] + D Gluconate [cytosol]. D gluconate transport via proton symport, encoded by WP_015265901.1.
- D-Gluconate [extracellular space] + H+ [extracellular space] <=> D-Gluconate [cytosol] + H+ [cytosol]. D-gluconate transport via proton symport, reversible, encoded by WP_015265901.1 or WP_015267522.1.
- D-Glucuronate [extracellular space] + H+ [extracellular space] <=> D-Glucuronate [cytosol] + H+ [cytosol]. D-glucuronate transport via proton symport, reversible, encoded by WP_015264264.1 or WP_015266896.1.
- ATP [cytosol] + H2O [cytosol] + Beta-1,3/1,4-glucan (Barley, n=6, Glc beta1->3,4 Glc) [extracellular space] => ADP [cytosol] + H+ [cytosol] + Phosphate [cytosol] + Beta-1,3/1,4-glucan (Barley, n=6, Glc beta1->3,4 Glc) [cytosol]. Glucan transport via ATP transporter, no gene assigned.
- ATP [cytosol] + H2O [cytosol] + Beta-1,3/1,4-glucan (Barley, n=4, Glc beta1->3,4 Glc) [extracellular space] => ADP [cytosol] + H+ [cytosol] + Phosphate [cytosol] + Beta-1,3/1,4-glucan (Barley, n=4, Glc beta1->3,4 Glc) [cytosol]. Glucan transport via ATP transporter, no gene assigned.
- L-Glutamate [extracellular space] + H+ [extracellular space] <=> L-Glutamate [cytosol] + H+ [cytosol]. L glutamate transport via proton symport  reversible, encoded by WP_015265347.1.
- L-Glutamate [extracellular space] + Sodium [extracellular space] => L-Glutamate [cytosol] + Sodium [cytosol]. Na+/glutamate symport, encoded by WP_015265347.1.
- Glycine betaine [extracellular space] + H+ [extracellular space] <=> Glycine betaine [cytosol] + H+ [cytosol]. Glycine betaine transport via proton symport, reversible, encoded by WP_015264635.1.
- Glycerol [extracellular space] => Glycerol [cytosol]. Glycerol transport via uniport (facilitated diffusion), encoded by WP_015265596.1.
- H+ [periplasm] + Hexadecanoate (n-C16:0) [periplasm] => H+ [cytosol] + Hexadecanoate (n-C16:0) [cytosol]. Hexadecanoate transport via proton symport, encoded by WP_015265650.1.
- ATP [cytosol] + H2O [cytosol] + Hexanesulfonate [extracellular space] => ADP [cytosol] + H+ [cytosol] + Phosphate [cytosol] + Hexanesulfonate [cytosol]. Hexanesulfonate transport via ABC system, no gene assigned.
- H+ [extracellular space] + 4-Hydroxyphenylacetate [extracellular space] <=> H+ [cytosol] + 4-Hydroxyphenylacetate [cytosol]. Ydroxyphenylacetate transport in via proton symporter, no gene assigned.
- H+ [extracellular space] + Myo-Inositol [extracellular space] <=> H+ [cytosol] + Myo-Inositol [cytosol]. Inositol transport in via proton symport, no gene assigned.
- Potassium [extracellular space] => Potassium [cytosol]. Potassium transport via uniport (facilitated diffusion), encoded by WP_015265392.1.
- ATP [cytosol] + H2O [cytosol] + Laminaribiose [extracellular space] => ADP [cytosol] + H+ [cytosol] + Phosphate [cytosol] + Laminaribiose [cytosol]. Laminoribiose transport via ABC-transporter, no gene assigned.
- L-Lactate [cytosol] + Sodium [cytosol] + 2 H+ [extracellular space] + L-Malate [extracellular space] => 2 H+ [cytosol] + L-Malate [cytosol] + L-Lactate [extracellular space] + Sodium [extracellular space]. Malate HNa lactate antiporter, encoded by WP_015266608.1.
- ATP [cytosol] + H2O [cytosol] + Maltohexaose [extracellular space] => ADP [cytosol] + H+ [cytosol] + Maltohexaose [cytosol] + Phosphate [cytosol]. Maltohexaose transport via ABC system, no gene assigned.
- ATP [cytosol] + H2O [cytosol] + Mannotetraose [extracellular space] => ADP [cytosol] + H+ [cytosol] + Phosphate [cytosol] + Mannotetraose [cytosol]. Mannotetraose transport via ABC transporter, no gene assigned.
- Magnesium [extracellular space] => Magnesium [cytosol]. Magnesium transport in/out via permease (no H+), encoded by WP_015264047.1 or WP_015266168.1.
- ATP [cytosol] + H2O [cytosol] + Mn2+ [extracellular space] => ADP [cytosol] + H+ [cytosol] + Mn2+ [cytosol] + Phosphate [cytosol]. Manganese transport via ABC system (EC 3.6.3.35), encoded by WP_015267306.1 and WP_015267307.1 and WP_015267308.1 and WP_015267309.1.
- H+ [extracellular space] + Mn2+ [extracellular space] => H+ [cytosol] + Mn2+ [cytosol]. Manganese transport in via proton symport, encoded by WP_015266801.1.
- H+ [periplasm] + Ammonium [periplasm] => H+ [cytosol] + Ammonium [cytosol]. Ammonia ireversible transport (periplasm), encoded by WP_015264423.1 or WP_015265283.1.
- H+ [periplasm] + Undecaprenyl diphosphate galactose-rhamnose-mannose-abequose-acetyl [cytosol] => H+ [cytosol] + Undecaprenyl diphosphate galactose-rhamnose-mannose-abequose-acetyl [periplasm]. O-antigen unit (O5) translocase, no gene assigned.
- Undecaprenyl diphosphate galactose-rhamnose-mannose-abequose-acetyl [periplasm] => Undecaprenyl diphosphate galactose-rhamnose-mannose-abequose-acetyl [extracellular space]. O-antigen unit (O5) translocase, no gene assigned.
- 3 Sodium [extracellular space] + Phosphate [extracellular space] => 3 Sodium [cytosol] + Phosphate [cytosol]. Phosphate transport in/out via three Na+ symporter, encoded by WP_015265418.1.
- H+ [extracellular space] + Raffinose [extracellular space] => H+ [cytosol] + Raffinose [cytosol]. Raffinose transport in via proton symport, no gene assigned.
- H+ [extracellular space] + Sulfate [extracellular space] => H+ [cytosol] + Sulfate [cytosol]. Sulfate transport in via proton symport, encoded by WP_015266821.1 or WP_015267253.1.
- ATP [cytosol] + H2O [cytosol] + Spermidine [extracellular space] => ADP [cytosol] + H+ [cytosol] + Phosphate [cytosol] + Spermidine [cytosol]. Spermidine transport via ABC system (EC 3.6.3.31), no gene assigned.
- Sulfur [extracellular space] <=> Sulfur [cytosol]. Sulfur diffusion, spontaneous (no gene).
- Phosphoenolpyruvate [cytosol] + Sucrose [extracellular space] => Pyruvate [cytosol] + Sucrose 6-phosphate [cytosol]. Sucrose transport via PEP:Pyr PTS, no gene assigned.
- H+ [extracellular space] + Thymidine [extracellular space] => H+ [cytosol] + Thymidine [cytosol]. Thymidine transport in via proton symport, encoded by WP_015266744.1.
- ATP [cytosol] + H2O [cytosol] + Xylotriose [extracellular space] => ADP [cytosol] + H+ [cytosol] + Phosphate [cytosol] + Xylotriose [cytosol]. Xylotriose ABC transport, no gene assigned.
- ATP [cytosol] + H2O [cytosol] + Xylan (4 backbone units, 1 glcur side chain) [extracellular space] => ADP [cytosol] + H+ [cytosol] + Phosphate [cytosol] + Xylan (4 backbone units, 1 glcur side chain) [cytosol]. Oligo-xylan ABC transport, no gene assigned.
- ATP [cytosol] + H2O [cytosol] + Xylobiose [extracellular space] => ADP [cytosol] + H+ [cytosol] + Phosphate [cytosol] + Xylobiose [cytosol]. Xylobiose ABC transport, no gene assigned.
- H+ [extracellular space] + D-Xylose [extracellular space] => H+ [cytosol] + D-Xylose [cytosol]. D-xylose transport in via proton symport, encoded by WP_015266596.1 or WP_015266601.1.
- Citrate [extracellular space] + H+ [extracellular space] + Zinc [extracellular space] => Citrate [cytosol] + H+ [cytosol] + Zinc [cytosol]. Citrate transport in via Zn complex, no gene assigned.
- Zinc [cytosol] + H+ [extracellular space] + Potassium [extracellular space] => H+ [cytosol] + Potassium [cytosol] + Zinc [extracellular space]. Zinc transport out via antiport, encoded by WP_015266734.1.

Subsystem: Transport